One subsystem of AGORA2 Herbaspirillum huttiense subsp putei IAM 15032, a genome-scale metabolic model of Herbaspirillum huttiense subsp putei IAM 15032, version 2.01: 16 reactions and 18 genes.
Reactions are grouped by the subsystem they have in other AGORA2 strains.

- 5 Methyltetrahydropteroyltri L glutamate + S-Adenosyl-L-homocysteine + proton ⇌ S-Adenosyl-L-methionine + Tetrahydropteroyltri L glutamate in the cytoplasm. Methyltransferase (EC 2.1.1.-), encoded by Herbaspirillum_huttiense_subsp_putei_IAM_15032__.RAST.CDS.1745 or Herbaspirillum_huttiense_subsp_putei_IAM_15032__.RAST.CDS.1749. MetaNetX MNXR29256.
- S-Adenosyl-L-homocysteine + Water ⇌ Adenosine + L-homocysteine in the cytoplasm. Adenosylhomocysteinase (EC 3.3.1.1), encoded by Herbaspirillum_huttiense_subsp_putei_IAM_15032__.RAST.CDS.4795. MetaNetX MNXR578.
- O-Acetyl-L-homoserine + Reduced thioredoxin + thiosulfate(2-) ⇌ Acetate + proton + L-homocysteine + Sulfite + Oxidized thioredoxin in the cytoplasm. O-Acetyl-L-homoserine acetate-lyase (EC 2.5.1.49), encoded by Herbaspirillum_huttiense_subsp_putei_IAM_15032__.RAST.CDS.4063 or Herbaspirillum_huttiense_subsp_putei_IAM_15032__.RAST.CDS.4515. MetaNetX MNXR93985.
- 5-Methyltetrahydrofolate + L-homocysteine ⇌ proton + L-methionine + 5,6,7,8-Tetrahydrofolate in the cytoplasm. 5-MethyltetrahydrofolateL-homocysteine S-methyltransferase (EC 2.1.1.13), encoded by Herbaspirillum_huttiense_subsp_putei_IAM_15032__.RAST.CDS.5124. MetaNetX MNXR3495.
- ATP + Water + L-methionine → S-Adenosyl-L-methionine + hydrogenphosphate + Diphosphate in the cytoplasm. Methionine Adenosyltransferase (EC 2.5.1.6), encoded by Herbaspirillum_huttiense_subsp_putei_IAM_15032__.RAST.CDS.4794. Rhea 21083; KEGG R00177; MetaNetX MNXR101407.
- L-Methionine Sulfoxide + Reduced thioredoxin ⇌ Water + L-methionine + Oxidized thioredoxin in the cytoplasm. L-methionine-S-oxide reductase, reversible (EC 1.8.4.13, 1.8.4.14), encoded by Herbaspirillum_huttiense_subsp_putei_IAM_15032__.RAST.CDS.2778 or Herbaspirillum_huttiense_subsp_putei_IAM_15032__.RAST.CDS.3733. MetaNetX MNXR83306.
- 5 Methyltetrahydropteroyltri L glutamate + L-homocysteine → L-methionine + Tetrahydropteroyltri L glutamate in the cytoplasm. 5 methyltetrahydropteroyltriglutamate homocysteine S methyltransferase (EC 2.1.1.14), encoded by Herbaspirillum_huttiense_subsp_putei_IAM_15032__.RAST.CDS.1749 or Herbaspirillum_huttiense_subsp_putei_IAM_15032__.RAST.CDS.1745. MetaNetX MNXR7613.
- S-Adenosyl-L-homocysteine + Water ⇌ Adenine + S-Ribosyl-L-homocysteine in the cytoplasm. S-adenosylhomocysteine nucleosidase reversible (EC 3.2.2.9), encoded by Herbaspirillum_huttiense_subsp_putei_IAM_15032__.RAST.CDS.5123 and Herbaspirillum_huttiense_subsp_putei_IAM_15032__.RAST.CDS.5123. MetaNetX MNXR579.
- L-cystathionine + Water → L-homocysteine + Ammonium + Pyruvate in the cytoplasm. cystathionine b-lyase (EC 4.4.1.8), encoded by Herbaspirillum_huttiense_subsp_putei_IAM_15032__.RAST.CDS.3501. MetaNetX MNXR93712.
- Acetyl-CoA + L-homoserine ⇌ O-Acetyl-L-homoserine + Coenzyme A in the cytoplasm. homoserine O-trans-acetylase (EC 2.3.1.31), encoded by Herbaspirillum_huttiense_subsp_putei_IAM_15032__.RAST.CDS.1358 or Herbaspirillum_huttiense_subsp_putei_IAM_15032__.RAST.CDS.103. MetaNetX MNXR3046.
- O-Acetyl-L-homoserine + Hydrogen sulfide → Acetate + proton + L-homocysteine in the cytoplasm. O-acetylhomoserine (thiol)-lyase (EC 2.5.1.49), encoded by Herbaspirillum_huttiense_subsp_putei_IAM_15032__.RAST.CDS.4515 or Herbaspirillum_huttiense_subsp_putei_IAM_15032__.RAST.CDS.4063. MetaNetX MNXR30666.
- Phosphoadenosine phosphosulfate + Reduced thioredoxin → 2 proton + adenosine 3,5-bismonophosphate(4-) + Sulfite + Oxidized thioredoxin in the cytoplasm. RE3009C, encoded by Herbaspirillum_huttiense_subsp_putei_IAM_15032__.RAST.CDS.4389 and Herbaspirillum_huttiense_subsp_putei_IAM_15032__.RAST.CDS.4389. MetaNetX MNXR83571.
- Acetyl-CoA + L-serine → O-Acetyl-L-serine + Coenzyme A in the cytoplasm. Serine acetyltransferase (EC 2.3.1.30), encoded by Herbaspirillum_huttiense_subsp_putei_IAM_15032__.RAST.CDS.2957 or Herbaspirillum_huttiense_subsp_putei_IAM_15032__.RAST.CDS.2125 or Herbaspirillum_huttiense_subsp_putei_IAM_15032__.RAST.CDS.995. MetaNetX MNXR4808.
- O-Acetyl-L-serine + Hydrogen sulfide → Acetate + L-cysteine + proton in the cytoplasm. cysteine synthase (EC 2.5.1.47), encoded by Herbaspirillum_huttiense_subsp_putei_IAM_15032__.RAST.CDS.386. MetaNetX MNXR30965.
- L-cysteine + Water → Hydrogen sulfide + Ammonium + Pyruvate in the cytoplasm. Cysteine Desulfhydrase (EC 4.4.1.1), encoded by Herbaspirillum_huttiense_subsp_putei_IAM_15032__.RAST.CDS.3501. MetaNetX MNXR82085.
- Hydrogen sulfide + O-Succinyl-L-homoserine → proton + L-homocysteine + Succinate in the cytoplasm. O-succinylhomoserine lyase (H2S), irreversible (EC 4.2.99.9), encoded by Herbaspirillum_huttiense_subsp_putei_IAM_15032__.RAST.CDS.4515 or Herbaspirillum_huttiense_subsp_putei_IAM_15032__.RAST.CDS.4063. MetaNetX MNXR32404.

Subsystem: Methionine and cysteine metabolism